Organism: Galdieria sulphuraria
Source: MapMan bin assignment (Mercator4 X4, Ensembl Plants 39)

Genes assigned to this bin (1):
- Gasu_57890 (charged multivesicular body protein 6)

MapMan bin: Vesicle trafficking > endomembrane trafficking > ESCRT (Endosomal Sorting Complex Required for Transport) complexes > ESCRT-III complex > VPS20 component
Identifier: 22.6.4.3.1
Parent bin: Vesicle trafficking > endomembrane trafficking > ESCRT (Endosomal Sorting Complex Required for Transport) complexes > ESCRT-III complex
